L-proline biosynthesis in Marinobacter salsuginis

Class: Amino-acid biosynthesis. Proteins placed by automatic annotation (unreviewed entries).

Sub-pathway: L-glutamate 5-semialdehyde from L-glutamate
Step 1 of 2: glutamate 5-kinase (EC 2.7.2.11). Genes: proB (MS5N3_33490, A0A5M3PSN6)
  L-glutamate + ATP = L-glutamyl 5-phosphate + ADP [RHEA:14877]
Step 2 of 2: glutamate-5-semialdehyde dehydrogenase (EC 1.2.1.41). Genes: proA (MS5N3_27720, A0A5M3PRA9)
  L-glutamate 5-semialdehyde + phosphate + NADP(+) = L-glutamyl 5-phosphate + NADPH + H(+) [RHEA:19541]

Sub-pathway: L-proline from L-glutamate 5-semialdehyde
Step 1 of 1: pyrroline-5-carboxylate reductase (EC 1.5.1.2). Genes: proC (MS5N3_35880, A0A5M3PTF9)
  L-proline + NAD(+) = (S)-1-pyrroline-5-carboxylate + NADH + 2 H(+) [RHEA:14105]
  L-proline + NADP(+) = (S)-1-pyrroline-5-carboxylate + NADPH + 2 H(+) [RHEA:14109]
